Gut microbiome atlas model msp_1150: Nitrogen metabolism
Organism: unclassified Ruminococcaceae (metagenomic species pangenome msp_1150)
3 reactions.
The model file names no subsystems; reactions are grouped by the subsystem or pathway that their identifiers have in BiGG, VMH, KEGG or MetaCyc, so a group may be only a fragment of its pathway.

reaction | equation | compartment | EC | gene rule | PMID
Nitrile aminohydrolase | 2 H2O + R-CN ⇌ NH3 + Carboxylic acid | cytosol | 3.5.5.1, 3.5.5.2, 3.5.5.5, 3.5.5.7 | - | -
ATP:carbamate phosphotransferase | ADP + Carbamoylphosphate → ATP + H+ + Carbamate | cytosol | 2.7.2.2 | - | -
ammonium-hydroxide:NADP+ oxidoreductase | H2O + 3 NAD + NH4OH → 3 NADH + 3 H+ + Nitrite | cytosol | 1.7.1.4 | - | -